Organism: Pseudonocardia hierapolitana. Proteins placed by automatic annotation (unreviewed entries).

Member: dTDP-4-dehydrorhamnose 3,5-epimerase (EC 5.1.3.13). Genes: FHX44_11413 (A0A561SI98)
  dTDP-4-dehydro-6-deoxy-alpha-D-glucose = dTDP-4-dehydro-beta-L-rhamnose [RHEA:16969]
Other members. Genes: FHX44_113302 (A0A561SRB0), FHX44_116248 (A0A561SZQ1)

Pathway: dTDP-L-rhamnose biosynthesis (carbohydrate biosynthesis) in Pseudonocardia hierapolitana.
